# DCAR_019422 targets

Organism: Daucus carota
Source: PlantRegMap
Method: promoter scan with the factor's binding motif, no further support

Genes with the motif in their promoter (433):
DCAR_000337, DCAR_000683, DCAR_000730, DCAR_000891, DCAR_000977, DCAR_001155, DCAR_001185, DCAR_001188, DCAR_001280, DCAR_001471, DCAR_001700, DCAR_001796, DCAR_001821, DCAR_001836, DCAR_001932, DCAR_002007, DCAR_002098, DCAR_002119, DCAR_002144, DCAR_002299, DCAR_002303, DCAR_002329, DCAR_002409, DCAR_002607, DCAR_002712,
DCAR_002782, DCAR_002847, DCAR_002879, DCAR_002904, DCAR_002924, DCAR_002932, DCAR_002968, DCAR_002984, DCAR_003015, DCAR_003128, DCAR_003145, DCAR_003196, DCAR_003262, DCAR_003307, DCAR_003332, DCAR_003392, DCAR_003461, DCAR_003521, DCAR_003620, DCAR_003666, DCAR_003839, DCAR_003931, DCAR_004102, DCAR_004183, DCAR_004210,
DCAR_004222, DCAR_004610, DCAR_004685, DCAR_004700, DCAR_004720, DCAR_004736, DCAR_004752, DCAR_004778, DCAR_004906, DCAR_005029, DCAR_005045, DCAR_005061, DCAR_005075, DCAR_005158, DCAR_005259, DCAR_005333, DCAR_005405, DCAR_005462, DCAR_005519, DCAR_005549, DCAR_005603, DCAR_005692, DCAR_005713, DCAR_005748, DCAR_005827,
DCAR_005953, DCAR_005998, DCAR_006149, DCAR_006206, DCAR_006514, DCAR_006735, DCAR_006753, DCAR_006830, DCAR_006891, DCAR_007000, DCAR_007293, DCAR_007300, DCAR_007323, DCAR_007383, DCAR_007416, DCAR_007485, DCAR_007782, DCAR_007939, DCAR_007953, DCAR_008020, DCAR_008060, DCAR_008072, DCAR_008073, DCAR_008118, DCAR_008173,
DCAR_008224, DCAR_008238, DCAR_008251, DCAR_008404, DCAR_008460, DCAR_008590, DCAR_008592, DCAR_008786, DCAR_008947, DCAR_008966, DCAR_008970, DCAR_008988, DCAR_009032, DCAR_009068, DCAR_009134, DCAR_009171, DCAR_009207, DCAR_009209, DCAR_009232, DCAR_009254, DCAR_009281, DCAR_009356, DCAR_009412, DCAR_009458, DCAR_009479,
DCAR_009556, DCAR_009557, DCAR_009618, DCAR_009654, DCAR_009837, DCAR_009916, DCAR_010014, DCAR_010057, DCAR_010137, DCAR_010154, DCAR_010188, DCAR_010660, DCAR_010743, DCAR_010759, DCAR_010771, DCAR_010851, DCAR_010964, DCAR_011038, DCAR_011040, DCAR_011065, DCAR_011412, DCAR_011594, DCAR_011667, DCAR_011791, DCAR_011795,
DCAR_011853, DCAR_011858, DCAR_011859, DCAR_012097, DCAR_012227, DCAR_012231, DCAR_012281, DCAR_012319, DCAR_012456, DCAR_012487, DCAR_012498, DCAR_012505, DCAR_012542, DCAR_012621, DCAR_012632, DCAR_012695, DCAR_012751, DCAR_012815, DCAR_012862, DCAR_013007, DCAR_013081, DCAR_013153, DCAR_013413, DCAR_013414, DCAR_013607,
DCAR_013620, DCAR_013621, DCAR_013815, DCAR_013873, DCAR_014213, DCAR_014240, DCAR_014271, DCAR_014469, DCAR_014576, DCAR_014682, DCAR_014719, DCAR_014840, DCAR_014848, DCAR_014893, DCAR_014920, DCAR_014945, DCAR_014971, DCAR_015002, DCAR_015013, DCAR_015016, DCAR_015074, DCAR_015121, DCAR_015205, DCAR_015362, DCAR_015426,
DCAR_015459, DCAR_015587, DCAR_015659, DCAR_015680, DCAR_015708, DCAR_015711, DCAR_015813, DCAR_015908, DCAR_015923, DCAR_016013, DCAR_016070, DCAR_016076, DCAR_016088, DCAR_016119, DCAR_016299, DCAR_016894, DCAR_017007, DCAR_017046, DCAR_017407, DCAR_017439, DCAR_017484, DCAR_017611, DCAR_017614, DCAR_017658, DCAR_017659,
DCAR_017682, DCAR_017732, DCAR_017779, DCAR_017814, DCAR_017820, DCAR_017945, DCAR_018079, DCAR_018269, DCAR_018311, DCAR_018398, DCAR_018407, DCAR_018706, DCAR_018721, DCAR_018889, DCAR_018890, DCAR_018891, DCAR_018907, DCAR_018929, DCAR_018949, DCAR_018975, DCAR_018988, DCAR_019305, DCAR_019369, DCAR_019460, DCAR_019483,
DCAR_019558, DCAR_019617, DCAR_019675, DCAR_020082, DCAR_020141, DCAR_020185, DCAR_020342, DCAR_020354, DCAR_020455, DCAR_021051, DCAR_021077, DCAR_021078, DCAR_021271, DCAR_021522, DCAR_021598, DCAR_021742, DCAR_021745, DCAR_021784, DCAR_021964, DCAR_021971, DCAR_022015, DCAR_022054, DCAR_022067, DCAR_022369, DCAR_022440,
DCAR_022461, DCAR_022474, DCAR_022493, DCAR_022539, DCAR_022616, DCAR_022943, DCAR_022987, DCAR_023004, DCAR_023080, DCAR_023160, DCAR_023171, DCAR_023217, DCAR_023419, DCAR_023550, DCAR_023579, DCAR_023613, DCAR_023630, DCAR_023631, DCAR_023822, DCAR_023953, DCAR_024036, DCAR_024037, DCAR_024091, DCAR_024147, DCAR_024189,
DCAR_024293, DCAR_024322, DCAR_024345, DCAR_024399, DCAR_024415, DCAR_024540, DCAR_024607, DCAR_024777, DCAR_024880, DCAR_024909, DCAR_024948, DCAR_025147, DCAR_025227, DCAR_025294, DCAR_025305, DCAR_025398, DCAR_025587, DCAR_025630, DCAR_025632, DCAR_025638, DCAR_025641, DCAR_025695, DCAR_025749, DCAR_025906, DCAR_026054,
DCAR_026068, DCAR_026122, DCAR_026153, DCAR_026275, DCAR_026529, DCAR_026625, DCAR_026760, DCAR_026809, DCAR_026853, DCAR_027100, DCAR_027110, DCAR_027131, DCAR_027250, DCAR_027314, DCAR_027369, DCAR_027591, DCAR_027605, DCAR_027611, DCAR_027677, DCAR_027805, DCAR_027825, DCAR_027870, DCAR_027879, DCAR_027908, DCAR_027929,
DCAR_027955, DCAR_027965, DCAR_028021, DCAR_028295, DCAR_028370, DCAR_028409, DCAR_028466, DCAR_028495, DCAR_028580, DCAR_028581, DCAR_028675, DCAR_028696, DCAR_028700, DCAR_028753, DCAR_028797, DCAR_028851, DCAR_028918, DCAR_028965, DCAR_029131, DCAR_029149, DCAR_029164, DCAR_029212, DCAR_029268, DCAR_029285, DCAR_029471,
DCAR_029513, DCAR_029522, DCAR_029625, DCAR_029684, DCAR_029700, DCAR_029737, DCAR_029758, DCAR_029809, DCAR_029837, DCAR_029859, DCAR_029917, DCAR_029938, DCAR_030064, DCAR_030070, DCAR_030114, DCAR_030200, DCAR_030213, DCAR_030218, DCAR_030303, DCAR_030313, DCAR_030382, DCAR_030467, DCAR_030475, DCAR_030724, DCAR_030842,
DCAR_030880, DCAR_030882, DCAR_030903, DCAR_030911, DCAR_030941, DCAR_030954, DCAR_030981, DCAR_031072, DCAR_031080, DCAR_031184, DCAR_031394, DCAR_031474, DCAR_031480, DCAR_031490, DCAR_031500, DCAR_031508, DCAR_031567, DCAR_031741, DCAR_031795, DCAR_031802, DCAR_031829, DCAR_031883, DCAR_031884, DCAR_031907, DCAR_031984,
DCAR_032165, DCAR_032338, DCAR_032352, DCAR_032354, DCAR_032491, DCAR_032513, DCAR_032514, DCAR_032515
